Organism: Eragrostis curvula
Source: MapMan bin assignment (PLAZA 5.0)

Genes assigned to this bin (2):
- EJB05_20235
- EJB05_20256

MapMan bin: Protein modification > acetylation > N-terminal acetylase (NatD)
Identifier: 18.2.4
Parent bin: Protein modification > acetylation
